Clusters of the STRING functional association network
Organism: Vigna angularis
Each line gives the genes, then the name.

A0A0L9T771, A0A0L9T7D8, A0A0L9TAL6, A0A0L9TDA5, A0A0L9TGR9, A0A0L9THC6, A0A0L9TL93, A0A0L9TQ85, A0A0L9TQJ6, A0A0L9U3R8, A0A0L9U7A5, A0A0L9U8K0, A0A0L9UA50, A0A0L9UDC3, A0A0L9USP3, A0A0L9UWN9, A0A0L9V3U8, A0A0L9V8A6, A0A0L9VFJ9, A0A0L9VG73, A0A0L9VMI1, A0A0L9VSW2 -> Mixed, incl. Plastid translation, and Ribosomal L18 of archaea, bacteria, mitoch. and chloroplast
A0A0L9TFT9, A0A0L9TJF0, A0A0L9TUP1, A0A0L9TZW2, A0A0L9U012, A0A0L9U083, A0A0L9U3E0, A0A0L9U4H5, A0A0L9U4U3, A0A0L9U7B8, A0A0L9U9G1, A0A0L9U9S8, A0A0L9UG58, A0A0L9UTK6, A0A0L9V5F8, A0A0L9V6K8, A0A0L9V6M5, A0A0L9V6N5, A0A0L9V6U1, A0A0L9V6U6, A0A0L9V880, A0A0L9VCV2, A0A0L9VD39, A0A0L9VIX8, A0A0L9VM22, A0A0L9VNN5 -> Mixed, incl. Fasciclin-like arabinogalactan protein, group A, and Aleurone grain
A0A0L9TFT9, A0A0L9TJF0, A0A0L9TUP1, A0A0L9U012, A0A0L9U083, A0A0L9U4U3, A0A0L9U7B8, A0A0L9U9G1, A0A0L9U9S8, A0A0L9UG58, A0A0L9V6M5, A0A0L9V6N5, A0A0L9V880, A0A0L9VD39, A0A0L9VM22, A0A0L9VNN5 -> Mixed, incl. Protein SHORT HYPOCOTYL IN WHITE LIGHT 1, and Transcription corepressor activity
A0A0L9U083, A0A0L9U7B8, A0A0L9U9G1, A0A0L9U9S8, A0A0L9UG58, A0A0L9V880, A0A0L9VM22 -> Mixed, incl. VQ motif-containing protein 15/22, and Protein Networked (NET), actin-binding (NAB) domain
A0A0L9T771, A0A0L9T7D8, A0A0L9TAL6, A0A0L9TDA5, A0A0L9THC6, A0A0L9TL93, A0A0L9TQ85, A0A0L9TQJ6, A0A0L9U7A5, A0A0L9UDC3, A0A0L9UWN9, A0A0L9V3U8, A0A0L9V8A6, A0A0L9VFJ9, A0A0L9VG73, A0A0L9VMI1, A0A0L9VSW2 -> Mixed, incl. Plastid translation, and Ribosomal L18 of archaea, bacteria, mitoch. and chloroplast
A0A0L9TJF0, A0A0L9U012, A0A0L9V6N5, A0A0L9VD39, A0A0L9VNN5 -> Mixed, incl. At4g08330-like, and Protein glutamine dumper
A0A0L9T771, A0A0L9THC6, A0A0L9TQJ6, A0A0L9U7A5, A0A0L9UDC3, A0A0L9UWN9, A0A0L9V3U8, A0A0L9VFJ9, A0A0L9VG73, A0A0L9VSW2 -> Mixed, incl. 30S ribosomal protein, and Ribosomal protein L34
A0A0L9U3E0, A0A0L9U4H5, A0A0L9UTK6, A0A0L9V6K8, A0A0L9VCV2 -> Mixed, incl. Beta-catenin binding, and Proximal/distal pattern formation
A0A0L9UDC3, A0A0L9UWN9, A0A0L9VFJ9, A0A0L9VG73, A0A0L9VSW2 -> Ribosomal protein L34, and 30S ribosomal protein
A0A0L9TA63, A0A0L9TG95, A0A0L9TJB5, A0A0L9TLQ1, A0A0L9TT11, A0A0L9TTS3, A0A0L9U6C8, A0A0L9UC40, A0A0L9UH74, A0A0L9UTD8, A0A0L9V1D4, A0A0L9VJC3, A0A0L9VKV1, A0A0L9VNZ3, A0A0L9VPV5 -> Mixed, incl. Whirly transcription factor, and Transmembrane protein DDB_G0292058-like
A0A0L9TG95, A0A0L9UC40, A0A0L9UH74, A0A0L9VKV1, A0A0L9VNZ3, A0A0L9VPV5 -> Whirly transcription factor, and Transmembrane protein DDB_G0292058-like
A0A0L9TA63, A0A0L9TJB5, A0A0L9U6C8, A0A0L9UTD8, A0A0L9VJC3 -> Mixed, incl. Tyrosyl-DNA phosphodiesterase, and Transmembrane protein DDB_G0292058-like
A0A0L9TGU1, A0A0L9TVF5, A0A0L9UWV0, A0A0L9VNV1, A0A0L9VQG1 -> High mobility group protein HMGA, and Protein ENHANCED DISEASE RESISTANCE 2, C-terminal
A0A0L9TP05, A0A0L9TSK0, A0A0L9U9E2, A0A0L9VJF3, A0A0L9VQD6 -> Mixed, incl. Uncharacterized protein At4g22758-like, and Lipase 3 N-terminal region
A0A0L9TAF6, A0A0L9TZX5, A0A0L9URM3, A0A0L9UWL2, A0A0L9VRT2 -> Mixed, incl. Domain of unknown function DUF641, plant, and DESIGUAL/Modifying wall lignin-1/2
A0A0L9T321, A0A0L9TNZ2, A0A0L9UKC2, A0A0L9UU69, A0A0L9VD18, A0A0L9VQG7 -> Mixed, incl. E3 ubiquitin-protein ligase RFI2, and Phenylcoumaran benzylic ether reductase-like
A0A0L9T771, A0A0L9THC6, A0A0L9TQJ6, A0A0L9U7A5, A0A0L9V3U8 -> Mixed, incl. Ribosomal protein L35, and 30S ribosomal protein
A0A0L9U052, A0A0L9U061, A0A0L9U0I0, A0A0L9U0V6, A0A0L9VAL0 -> ACT domain, and Gnk2-homologous domain
A0A0L9T953, A0A0L9TBD7, A0A0L9TWN1, A0A0L9U050, A0A0L9U3H1, A0A0L9U7U2, A0A0L9UGH7, A0A0L9UY97, A0A0L9V165, A0A0L9VF15, A0A0L9VG22, A0A0L9VG36, A0A0L9VG93, A0A0L9VH09, A0A0L9VHF7, A0A0L9VV63 -> Mixed, incl. EGF-like calcium-binding, conserved site, and Endonuclease/Exonuclease/phosphatase family
A0A0L9UY97, A0A0L9V165, A0A0L9VG22, A0A0L9VG93, A0A0L9VH09, A0A0L9VHF7, A0A0L9VV63 -> Mixed, incl. Response to arsenic-containing substance, and EGF domain, unclasssified subfamily
A0A0L9TBD7, A0A0L9TWN1, A0A0L9U050, A0A0L9U3H1, A0A0L9U7U2, A0A0L9VF15 -> EGF-like calcium-binding, conserved site, and Regulation of locomotion
A0A0L9TNY8, A0A0L9U1D3, A0A0L9U1N6, A0A0L9U8S1, A0A0L9V9W9 -> At1g76070-like, and E3 ubiquitin-protein ligase PUB22/23/24-like
A0A0L9TDV6, A0A0L9TEA7, A0A0L9TGP3, A0A0L9THY9, A0A0L9TK56, A0A0L9TKI9, A0A0L9TTI1, A0A0L9U0Y5, A0A0L9U1D7, A0A0L9UI19, A0A0L9UQC6, A0A0L9UV16, A0A0L9UWQ2, A0A0L9VBX5 -> Mixed, incl. Inositol 5-phosphatase, and Protein of unknown function DUF2045
A0A0L9TDV6, A0A0L9TK56, A0A0L9U1D7, A0A0L9UQC6, A0A0L9UV16, A0A0L9UWQ2, A0A0L9VBX5 -> Mixed, incl. Complex1_LYR-like, and Cystatin
A0A0L9TEA7, A0A0L9TGP3, A0A0L9TTI1, A0A0L9U0Y5, A0A0L9UI19 -> Inositol 5-phosphatase, and Protein of unknown function DUF2045
A0A0L9T5B0, A0A0L9T5B4, A0A0L9TA34, A0A0L9TA84, A0A0L9TAW4, A0A0L9TCE5, A0A0L9TDG4, A0A0L9TE54, A0A0L9TEE6, A0A0L9TEI9, A0A0L9TJB0, A0A0L9TJP3, A0A0L9TRY2, A0A0L9TYE1, A0A0L9TZR7, A0A0L9TZZ2, A0A0L9U0E0, A0A0L9U5L5, A0A0L9UAA5, A0A0L9UAI7, A0A0L9UBY5, A0A0L9UC15, A0A0L9UC30, A0A0L9UD55, A0A0L9UDV5, A0A0L9UEH4, A0A0L9UGM3, A0A0L9UH93, A0A0L9UHG4, A0A0L9UJV6, A0A0L9UL31, A0A0L9UL72, A0A0L9UP96, A0A0L9UT09, A0A0L9UTL3, A0A0L9UXJ4, A0A0L9V0Q2, A0A0L9V390, A0A0L9V3A9, A0A0L9V4M7, A0A0L9V5I0, A0A0L9V614, A0A0L9V7H6, A0A0L9V9Y4, A0A0L9VA13, A0A0L9VA38, A0A0L9VAY7, A0A0L9VE49, A0A0L9VFD9, A0A0L9VFG6, A0A0L9VI16, A0A0L9VN03, A0A0L9VN38, A0A0L9VRM0 -> Mostly uncharacterized, incl. Protein of unknown function DUF1442, and PAR1 protein
A0A0L9T5B0, A0A0L9TA34, A0A0L9TA84, A0A0L9TAW4, A0A0L9TCE5, A0A0L9TDG4, A0A0L9TE54, A0A0L9TEE6, A0A0L9TEI9, A0A0L9TJB0, A0A0L9TJP3, A0A0L9TYE1, A0A0L9TZR7, A0A0L9TZZ2, A0A0L9U0E0, A0A0L9U5L5, A0A0L9UAA5, A0A0L9UAI7, A0A0L9UBY5, A0A0L9UC15, A0A0L9UC30, A0A0L9UDV5, A0A0L9UEH4, A0A0L9UH93, A0A0L9UHG4, A0A0L9UJV6, A0A0L9UL31, A0A0L9UL72, A0A0L9UP96, A0A0L9UT09, A0A0L9UXJ4, A0A0L9V390, A0A0L9V3A9, A0A0L9V4M7, A0A0L9V5I0, A0A0L9V614, A0A0L9V7H6, A0A0L9V9Y4, A0A0L9VA38, A0A0L9VAY7, A0A0L9VE49, A0A0L9VFD9, A0A0L9VFG6, A0A0L9VN03, A0A0L9VRM0 -> Mostly uncharacterized, incl. PAR1 protein, and Glycosyl-transferase family 4
A0A0L9T5B0, A0A0L9TA34, A0A0L9TA84, A0A0L9TAW4, A0A0L9TCE5, A0A0L9TEE6, A0A0L9TEI9, A0A0L9TJB0, A0A0L9TJP3, A0A0L9TZR7, A0A0L9TZZ2, A0A0L9U0E0, A0A0L9U5L5, A0A0L9UAA5, A0A0L9UAI7, A0A0L9UBY5, A0A0L9UC15, A0A0L9UC30, A0A0L9UDV5, A0A0L9UEH4, A0A0L9UHG4, A0A0L9UJV6, A0A0L9UL31, A0A0L9UL72, A0A0L9UP96, A0A0L9UT09, A0A0L9UXJ4, A0A0L9V390, A0A0L9V3A9, A0A0L9V4M7, A0A0L9V5I0, A0A0L9V614, A0A0L9V7H6, A0A0L9V9Y4, A0A0L9VA38, A0A0L9VAY7, A0A0L9VFD9, A0A0L9VFG6, A0A0L9VN03, A0A0L9VRM0 -> Mostly uncharacterized, incl. PAR1 protein, and Glycosyl-transferase family 4
A0A0L9TA34, A0A0L9TA84, A0A0L9TAW4, A0A0L9TCE5, A0A0L9TEI9, A0A0L9TJB0, A0A0L9TJP3, A0A0L9TZR7, A0A0L9U0E0, A0A0L9U5L5, A0A0L9UAI7, A0A0L9UBY5, A0A0L9UC15, A0A0L9UC30, A0A0L9UDV5, A0A0L9UEH4, A0A0L9UHG4, A0A0L9UJV6, A0A0L9UL31, A0A0L9UL72, A0A0L9UP96, A0A0L9UT09, A0A0L9UXJ4, A0A0L9V3A9, A0A0L9V5I0, A0A0L9V614, A0A0L9V7H6, A0A0L9V9Y4, A0A0L9VA38, A0A0L9VAY7, A0A0L9VFD9, A0A0L9VN03 -> Mostly uncharacterized, incl. Glycosyl-transferase family 4, and Coactivator CBP, KIX domain superfamily
A0A0L9TA34, A0A0L9TA84, A0A0L9TAW4, A0A0L9TEI9, A0A0L9TJB0, A0A0L9TJP3, A0A0L9U0E0, A0A0L9U5L5, A0A0L9UAI7, A0A0L9UC15, A0A0L9UC30, A0A0L9UDV5, A0A0L9UEH4, A0A0L9UHG4, A0A0L9UL31, A0A0L9UT09, A0A0L9UXJ4, A0A0L9V3A9, A0A0L9V5I0, A0A0L9V614, A0A0L9V7H6, A0A0L9V9Y4, A0A0L9VA38, A0A0L9VAY7, A0A0L9VFD9, A0A0L9VN03 -> Mostly uncharacterized, incl. Protein SIEVE ELEMENT OCCLUSION, and Phospholipid methyltransferase
A0A0L9TA34, A0A0L9TAW4, A0A0L9TEI9, A0A0L9TJB0, A0A0L9TJP3, A0A0L9U0E0, A0A0L9U5L5, A0A0L9UAI7, A0A0L9UC15, A0A0L9UC30, A0A0L9UHG4, A0A0L9UL31, A0A0L9UT09, A0A0L9V3A9, A0A0L9V5I0, A0A0L9V614, A0A0L9V7H6, A0A0L9VAY7, A0A0L9VFD9 -> Mostly uncharacterized, incl. Protein SIEVE ELEMENT OCCLUSION, and Phospholipid methyltransferase
A0A0L9TAW4, A0A0L9TEI9, A0A0L9TJB0, A0A0L9U0E0, A0A0L9UAI7, A0A0L9UC15, A0A0L9UHG4, A0A0L9UL31, A0A0L9UT09, A0A0L9V3A9, A0A0L9V5I0, A0A0L9V614, A0A0L9V7H6, A0A0L9VAY7 -> Mostly uncharacterized, incl. Phospholipid methyltransferase , and Domain of unknown function DUF4057
A0A0L9TJB0, A0A0L9UAI7, A0A0L9UL31, A0A0L9V5I0, A0A0L9VAY7 -> Mixed, incl. Domain of unknown function DUF4057, and Protein SIEVE ELEMENT OCCLUSION
A0A0L9TAW4, A0A0L9TEI9, A0A0L9UHG4, A0A0L9V614, A0A0L9V7H6 -> Mixed, incl. Phospholipid methyltransferase , and Plasma-membrane choline transporter
A0A0L9TCE5, A0A0L9UBY5, A0A0L9UJV6, A0A0L9UL72, A0A0L9UP96 -> Mixed, incl. N-terminal protein amino acid methylation, and Glycosyl-transferase family 4
A0A0L9T5B0, A0A0L9TZZ2, A0A0L9UAA5, A0A0L9V390, A0A0L9VRM0 -> Mixed, incl. PAR1 protein, and Negative regulation of lipid biosynthetic process
A0A0L9TDG4, A0A0L9TE54, A0A0L9TYE1, A0A0L9UH93, A0A0L9VE49 -> Mixed, incl. Protein of unknown function DUF1442, and This short possible domain is found in a variety of plant transcription factors that contain GATA domains as well as other motifs. Although previously known as the Zim domain this is now called the tify domain after its most conserved amino acids. ...
A0A0L9T5B4, A0A0L9TRY2, A0A0L9UD55, A0A0L9V0Q2, A0A0L9VA13, A0A0L9VI16 -> Mixed, incl. 2-alkenal reductase [NAD(P)+] activity, and Thylakoid membrane protein Ssl2009-like
A0A0L9TBZ4, A0A0L9TJM3, A0A0L9TNY2, A0A0L9TQY8, A0A0L9TUJ0, A0A0L9UA40, A0A0L9UCM9, A0A0L9UP11, A0A0L9VF29, A0A0L9VHZ6, A0A0L9VN84 -> Mostly uncharacterized, incl. Plant specific eukaryotic initiation factor 4B, and 3-deoxy-7-phosphoheptulonate synthase activity
A0A0L9TBZ4, A0A0L9TJM3, A0A0L9TQY8, A0A0L9TUJ0, A0A0L9UCM9 -> Mixed, incl. Plant specific eukaryotic initiation factor 4B, and 3-deoxy-7-phosphoheptulonate synthase activity
